Organism: Streptomyces griseoloalbus. Proteins placed by automatic annotation (unreviewed entries).

Sub-pathway: 2-amino-4-hydroxy-6-hydroxymethyl-7,8-dihydropteridine diphosphate from 7,8-dihydroneopterin triphosphate
Step 3 of 4: dihydroneopterin aldolase (EC 4.1.2.25). Genes: FHS32_005332 (A0A7W8BS42)
  7,8-dihydroneopterin = 6-hydroxymethyl-7,8-dihydropterin + glycolaldehyde [RHEA:10540]
Step 4 of 4: 2-amino-4-hydroxy-6-hydroxymethyldihydropteridine diphosphokinase (EC 2.7.6.3). Genes: FHS32_005331 (A0A7W8BS45)
  6-hydroxymethyl-7,8-dihydropterin + ATP = (7,8-dihydropterin-6-yl)methyl diphosphate + AMP + H(+) [RHEA:11412]

Sub-pathway: 7,8-dihydrofolate from 2-amino-4-hydroxy-6-hydroxymethyl-7,8-dihydropteridine diphosphate and 4-aminobenzoate
Step 1 of 2: dihydropteroate synthase (EC 2.5.1.15). Genes: FHS32_005334 (A0A7W8BS19)
  (7,8-dihydropterin-6-yl)methyl diphosphate + 4-aminobenzoate = 7,8-dihydropteroate + diphosphate [RHEA:19949]

Pathway: tetrahydrofolate biosynthesis (cofactor biosynthesis) in Streptomyces griseoloalbus.
